Glycerolipid metabolism in Ogataea polymorpha (part 1 of 3)
Subsystem of HOMOLOGY (hanpo-GEM), a genome-scale metabolic model of Ogataea polymorpha. It holds 284 reactions and 28 genes.

1. aldehyde dehydrogenase (2-methylbutanol, NADP), EC 1.1.1.-, 1.1.1.2
   2-methylbutanal + H+ + NADPH => 2-methylbutanol + NADP(+)  (cytoplasm)
   Genes: Hanpo2_15478 or Hanpo2_15480 or Hanpo2_16921 or Hanpo2_81378 or Hanpo2_15489 or Hanpo2_16387 or Hanpo2_17038 or Hanpo2_81143 or Hanpo2_15478 or Hanpo2_15480 or Hanpo2_16921 or Hanpo2_81378
   Note: Included by getModelFromHomology

2. aldehyde dehydrogenase (acetaldehyde, NADP), EC 1.2.1.4
   acetaldehyde + H2O + NADP(+) => acetate + 2 H+ + NADPH  (cytoplasm)
   Genes: Hanpo2_16764 or Hanpo2_50694 or Hanpo2_92047 or Hanpo2_92307 or Hanpo2_94101
   Note: Included by getModelFromHomology

3. aldehyde dehydrogenase (indole-3-acetaldehyde, NADP), EC 1.2.1.4
   H2O + indol-3-ylacetaldehyde + NADP(+) => 2 H+ + indole-3-acetate + NADPH  (cytoplasm)
   Genes: Hanpo2_16764 or Hanpo2_50694 or Hanpo2_92047 or Hanpo2_92307 or Hanpo2_94101
   Note: Included by getModelFromHomology

4. glycerol dehydrogenase (NADP-dependent), EC 1.1.1.156
   glycerol + NADP(+) => glycerone + H+ + NADPH  (cytoplasm)
   Genes: Hanpo2_15351 or Hanpo2_15489 or Hanpo2_16387 or Hanpo2_17038 or Hanpo2_81143 or Hanpo2_99946
   Note: Included by getModelFromHomology

5. dihydroxyacetone kinase, EC 2.7.1.28, 2.7.1.29
   ATP + glycerone => ADP + dihydroxyacetone phosphate + H+  (cytoplasm)
   Genes: Hanpo2_100799 or Hanpo2_100799
   Note: Included by getModelFromHomology

6. aldehyde dehydrogenase (2-phenylethanol, NADP), EC 1.1.1.2
   H+ + NADPH + phenylacetaldehyde => 2-phenylethanol + NADP(+)  (cytoplasm)
   Genes: Hanpo2_15478 or Hanpo2_15480 or Hanpo2_16921 or Hanpo2_81378 or Hanpo2_15478 or Hanpo2_15480 or Hanpo2_16921 or Hanpo2_81378
   Note: Included by getModelFromHomology

7. aldehyde dehydrogenase (acetylaldehyde, NAD), EC 1.2.1.5
   acetaldehyde + H2O + NAD => acetate + 2 H+ + NADH  (mitochondrion)
   Genes: Hanpo2_16764 or Hanpo2_50694 or Hanpo2_92047 or Hanpo2_92307 or Hanpo2_94101
   Note: Included by getModelFromHomology

8. aldehyde dehydrogenase (acetylaldehyde, NADP), EC 1.2.1.5
   acetaldehyde + H2O + NADP(+) => acetate + 2 H+ + NADPH  (mitochondrion)
   Genes: Hanpo2_16764 or Hanpo2_50694 or Hanpo2_92047 or Hanpo2_92307 or Hanpo2_94101 or Hanpo2_16764 or Hanpo2_50694 or Hanpo2_92047 or Hanpo2_92307 or Hanpo2_94101
   Note: Included by getModelFromHomology

9. aldehyde dehydrogenase (indole-3-acetaldehyde, NAD), EC 1.2.1.5
   H2O + indol-3-ylacetaldehyde + NAD => 2 H+ + indole-3-acetate + NADH  (mitochondrion)
   Genes: Hanpo2_16764 or Hanpo2_50694 or Hanpo2_92047 or Hanpo2_92307 or Hanpo2_94101
   Note: Included by getModelFromHomology

10. aldehyde dehydrogenase (indole-3-acetaldehyde, NADP), EC 1.2.1.5
   H2O + indol-3-ylacetaldehyde + NADP(+) => 2 H+ + indole-3-acetate + NADPH  (mitochondrion)
   Genes: Hanpo2_16764 or Hanpo2_50694 or Hanpo2_92047 or Hanpo2_92307 or Hanpo2_94101 or Hanpo2_16764 or Hanpo2_50694 or Hanpo2_92047 or Hanpo2_92307 or Hanpo2_94101
   Note: Included by getModelFromHomology

11. aldehyde dehydrogenase (isoamyl alcohol, NADP), EC 1.1.1.2
   3-methylbutanal + H+ + NADPH => isoamylol + NADP(+)  (cytoplasm)
   Genes: Hanpo2_15478 or Hanpo2_15480 or Hanpo2_16921 or Hanpo2_81378 or Hanpo2_15478 or Hanpo2_15480 or Hanpo2_16921 or Hanpo2_81378
   Note: Included by getModelFromHomology

12. aldehyde dehydrogenase (isobutyl alcohol, NADP), EC 1.1.1.2
   H+ + isobutyraldehyde + NADPH => isobutanol + NADP(+)  (cytoplasm)
   Genes: Hanpo2_15478 or Hanpo2_15480 or Hanpo2_16921 or Hanpo2_81378 or Hanpo2_15478 or Hanpo2_15480 or Hanpo2_16921 or Hanpo2_81378
   Note: Included by getModelFromHomology

13. Aminobutyraldehyde dehydrogenase, EC 1.2.1.5
   4-aminobutanal + H2O + NAD => gamma-aminobutyrate + 2 H+ + NADH  (mitochondrion)
   Genes: Hanpo2_16764 or Hanpo2_50694 or Hanpo2_92047 or Hanpo2_92307 or Hanpo2_94101
   Note: Included by getModelFromHomology

14. glycerol kinase, EC 2.7.1.30
   ATP + glycerol => ADP + glycerol 3-phosphate + H+  (cytoplasm)
   Genes: Hanpo2_16528
   Note: Included by getModelFromHomology

15. glycerol-3-phosphate acyltransferase (16:0), ER membrane, EC 2.3.1.15, 2.3.1.42
   palmitoyl-CoA + glycerol 3-phosphate => coenzyme A + 1-acyl-sn-glycerol 3-phosphate (16:0)  (endoplasmic reticulum membrane)
   Genes: Hanpo2_15991 or Hanpo2_16530 or Hanpo2_16530
   Note: Included by getModelFromHomology

16. 1-acyl-sn-glycerol-3-phosphate acyltransferase (1-16:0, 2-16:1), ER membrane, EC 2.3.1.23, 2.3.1.51
   palmitoleoyl-CoA(4-) + 1-acyl-sn-glycerol 3-phosphate (16:0) => coenzyme A + phosphatidate (1-16:0, 2-16:1)  (endoplasmic reticulum membrane)
   Genes: Hanpo2_16181
   Note: Included by getModelFromHomology

17. PA phosphatase (1-16:0, 2-16:1), ER membrane, EC 3.1.3.4
   H2O + phosphatidate (1-16:0, 2-16:1) => phosphate + diglyceride (1-16:0, 2-16:1)  (endoplasmic reticulum membrane)
   Genes: Hanpo2_90368
   Note: Included by getModelFromHomology

18. diacylglycerol acyltransferase (1-16:0, 2-16:1, 3-16:0), ER membrane, EC 2.3.1.20, 2.3.1.22, 2.3.1.26
   palmitoyl-CoA + diglyceride (1-16:0, 2-16:1) => coenzyme A + triglyceride (1-16:0, 2-16:1, 3-16:0)  (endoplasmic reticulum membrane)
   Genes: Hanpo2_74573
   Note: Included by getModelFromHomology

19. diacylglycerol acyltransferase (1-16:0, 2-16:1, 3-16:1), ER membrane, EC 2.3.1.20, 2.3.1.22, 2.3.1.26
   palmitoleoyl-CoA(4-) + diglyceride (1-16:0, 2-16:1) => coenzyme A + triglyceride (1-16:0, 2-16:1, 3-16:1)  (endoplasmic reticulum membrane)
   Genes: Hanpo2_74573
   Note: Included by getModelFromHomology

20. PE (1-16:0, 2-16:1) diacylglycerol (1-16:0, 2-16:1) acyltransferase, ER membrane, EC 2.3.1.158
   diglyceride (1-16:0, 2-16:1) + phosphatidylethanolamine (1-16:0, 2-16:1) <=> triglyceride (1-16:0, 2-16:1, 3-16:1) + 1-acylglycerophosphoethanolamine (16:0)  (endoplasmic reticulum membrane)
   Genes: Hanpo2_86309
   Note: Included by getModelFromHomology

21. PE (1-16:1, 2-16:1) diacylglycerol (1-16:0, 2-16:1) acyltransferase, ER membrane, EC 2.3.1.158
   diglyceride (1-16:0, 2-16:1) + phosphatidylethanolamine (1-16:1, 2-16:1) <=> triglyceride (1-16:0, 2-16:1, 3-16:1) + 1-acylglycerophosphoethanolamine (16:1)  (endoplasmic reticulum membrane)
   Genes: Hanpo2_86309
   Note: Included by getModelFromHomology

22. PE (1-18:0, 2-16:1) diacylglycerol (1-16:0, 2-16:1) acyltransferase, ER membrane, EC 2.3.1.158
   diglyceride (1-16:0, 2-16:1) + phosphatidylethanolamine (1-18:0, 2-16:1) <=> triglyceride (1-16:0, 2-16:1, 3-16:1) + 1-acylglycerophosphoethanolamine (18:0)  (endoplasmic reticulum membrane)
   Genes: Hanpo2_86309
   Note: Included by getModelFromHomology

23. PE (1-18:1, 2-16:1) diacylglycerol (1-16:0, 2-16:1) acyltransferase, ER membrane, EC 2.3.1.158
   diglyceride (1-16:0, 2-16:1) + phosphatidylethanolamine (1-18:1, 2-16:1) <=> triglyceride (1-16:0, 2-16:1, 3-16:1) + 1-acylglycerophosphoethanolamine (18:1)  (endoplasmic reticulum membrane)
   Genes: Hanpo2_86309
   Note: Included by getModelFromHomology

24. PC (1-16:0, 2-16:1) diacylglycerol (1-16:0, 2-16:1) acyltransferase, ER membrane, EC 2.3.1.158
   diglyceride (1-16:0, 2-16:1) + phosphatidylcholine (1-16:0, 2-16:1) <=> triglyceride (1-16:0, 2-16:1, 3-16:1) + 1-acylglycerophosphocholine (16:0)  (endoplasmic reticulum membrane)
   Genes: Hanpo2_86309
   Note: Included by getModelFromHomology

25. PC (1-16:1, 2-16:1) diacylglycerol (1-16:0, 2-16:1) acyltransferase, ER membrane, EC 2.3.1.158
   diglyceride (1-16:0, 2-16:1) + phosphatidylcholine (1-16:1, 2-16:1) <=> triglyceride (1-16:0, 2-16:1, 3-16:1) + 1-acylglycerophosphocholine (16:1)  (endoplasmic reticulum membrane)
   Genes: Hanpo2_86309
   Note: Included by getModelFromHomology

26. PC (1-18:0, 2-16:1) diacylglycerol (1-16:0, 2-16:1) acyltransferase, ER membrane, EC 2.3.1.158
   diglyceride (1-16:0, 2-16:1) + phosphatidylcholine (1-18:0, 2-16:1) <=> triglyceride (1-16:0, 2-16:1, 3-16:1) + 1-acylglycerophosphocholine (18:0)  (endoplasmic reticulum membrane)
   Genes: Hanpo2_86309
   Note: Included by getModelFromHomology

27. PC (1-18:1, 2-16:1) diacylglycerol (1-16:0, 2-16:1) acyltransferase, ER membrane, EC 2.3.1.158
   diglyceride (1-16:0, 2-16:1) + phosphatidylcholine (1-18:1, 2-16:1) <=> triglyceride (1-16:0, 2-16:1, 3-16:1) + 1-acylglycerophosphocholine (18:1)  (endoplasmic reticulum membrane)
   Genes: Hanpo2_86309
   Note: Included by getModelFromHomology

28. PC (1-18:1, 2-18:1) diacylglycerol (1-16:0, 2-16:1) acyltransferase, ER membrane, EC 2.3.1.158
   diglyceride (1-16:0, 2-16:1) + phosphatidylcholine (1-18:1, 2-18:1) <=> triglyceride (1-16:0, 2-16:1, 3-18:1) + 1-acylglycerophosphocholine (18:1)  (endoplasmic reticulum membrane)
   Genes: Hanpo2_86309
   Note: Included by getModelFromHomology

29. PE (1-16:0, 2-18:1) diacylglycerol (1-16:0, 2-16:1) acyltransferase, ER membrane, EC 2.3.1.158
   diglyceride (1-16:0, 2-16:1) + phosphatidylethanolamine (1-16:0, 2-18:1) <=> triglyceride (1-16:0, 2-16:1, 3-18:1) + 1-acylglycerophosphoethanolamine (16:0)  (endoplasmic reticulum membrane)
   Genes: Hanpo2_86309
   Note: Included by getModelFromHomology

30. PE (1-16:1, 2-18:1) diacylglycerol (1-16:0, 2-16:1) acyltransferase, ER membrane, EC 2.3.1.158
   diglyceride (1-16:0, 2-16:1) + phosphatidylethanolamine (1-16:1, 2-18:1) <=> triglyceride (1-16:0, 2-16:1, 3-18:1) + 1-acylglycerophosphoethanolamine (16:1)  (endoplasmic reticulum membrane)
   Genes: Hanpo2_86309
   Note: Included by getModelFromHomology

31. PE (1-18:0, 2-18:1) diacylglycerol (1-16:0, 2-16:1) acyltransferase, ER membrane, EC 2.3.1.158
   diglyceride (1-16:0, 2-16:1) + phosphatidylethanolamine (1-18:0, 2-18:1) <=> triglyceride (1-16:0, 2-16:1, 3-18:1) + 1-acylglycerophosphoethanolamine (18:0)  (endoplasmic reticulum membrane)
   Genes: Hanpo2_86309
   Note: Included by getModelFromHomology

32. PE (1-18:1, 2-18:1) diacylglycerol (1-16:0, 2-16:1) acyltransferase, ER membrane, EC 2.3.1.158
   diglyceride (1-16:0, 2-16:1) + phosphatidylethanolamine (1-18:1, 2-18:1) <=> triglyceride (1-16:0, 2-16:1, 3-18:1) + 1-acylglycerophosphoethanolamine (18:1)  (endoplasmic reticulum membrane)
   Genes: Hanpo2_86309
   Note: Included by getModelFromHomology

33. PC (1-16:0, 2-18:1) diacylglycerol (1-16:0, 2-16:1) acyltransferase, ER membrane, EC 2.3.1.158
   diglyceride (1-16:0, 2-16:1) + phosphatidylcholine (1-16:0, 2-18:1) <=> triglyceride (1-16:0, 2-16:1, 3-18:1) + 1-acylglycerophosphocholine (16:0)  (endoplasmic reticulum membrane)
   Genes: Hanpo2_86309
   Note: Included by getModelFromHomology

34. PC (1-16:1, 2-18:1) diacylglycerol (1-16:0, 2-16:1) acyltransferase, ER membrane, EC 2.3.1.158
   diglyceride (1-16:0, 2-16:1) + phosphatidylcholine (1-16:1, 2-18:1) <=> triglyceride (1-16:0, 2-16:1, 3-18:1) + 1-acylglycerophosphocholine (16:1)  (endoplasmic reticulum membrane)
   Genes: Hanpo2_86309
   Note: Included by getModelFromHomology

35. PC (1-18:0, 2-18:1) diacylglycerol (1-16:0, 2-16:1) acyltransferase, ER membrane, EC 2.3.1.158
   diglyceride (1-16:0, 2-16:1) + phosphatidylcholine (1-18:0, 2-18:1) <=> triglyceride (1-16:0, 2-16:1, 3-18:1) + 1-acylglycerophosphocholine (18:0)  (endoplasmic reticulum membrane)
   Genes: Hanpo2_86309
   Note: Included by getModelFromHomology

36. PC (1-18:0, 2-16:1) diacylglycerol (1-16:1, 2-16:1) acyltransferase, ER membrane, EC 2.3.1.158
   diglyceride (1-16:1, 2-16:1) + phosphatidylcholine (1-18:0, 2-16:1) <=> triglyceride (1-16:1, 2-16:1, 3-16:1) + 1-acylglycerophosphocholine (18:0)  (endoplasmic reticulum membrane)
   Genes: Hanpo2_86309
   Note: Included by getModelFromHomology

37. PE (1-16:0, 2-16:1) diacylglycerol (1-16:1, 2-16:1) acyltransferase, ER membrane, EC 2.3.1.158
   diglyceride (1-16:1, 2-16:1) + phosphatidylethanolamine (1-16:0, 2-16:1) <=> triglyceride (1-16:1, 2-16:1, 3-16:1) + 1-acylglycerophosphoethanolamine (16:0)  (endoplasmic reticulum membrane)
   Genes: Hanpo2_86309
   Note: Included by getModelFromHomology

38. PE (1-16:1, 2-16:1) diacylglycerol (1-16:1, 2-16:1) acyltransferase, ER membrane, EC 2.3.1.158
   diglyceride (1-16:1, 2-16:1) + phosphatidylethanolamine (1-16:1, 2-16:1) <=> triglyceride (1-16:1, 2-16:1, 3-16:1) + 1-acylglycerophosphoethanolamine (16:1)  (endoplasmic reticulum membrane)
   Genes: Hanpo2_86309
   Note: Included by getModelFromHomology

39. PE (1-18:0, 2-16:1) diacylglycerol (1-16:1, 2-16:1) acyltransferase, ER membrane, EC 2.3.1.158
   diglyceride (1-16:1, 2-16:1) + phosphatidylethanolamine (1-18:0, 2-16:1) <=> triglyceride (1-16:1, 2-16:1, 3-16:1) + 1-acylglycerophosphoethanolamine (18:0)  (endoplasmic reticulum membrane)
   Genes: Hanpo2_86309
   Note: Included by getModelFromHomology

40. PE (1-18:1, 2-16:1) diacylglycerol (1-16:1, 2-16:1) acyltransferase, ER membrane, EC 2.3.1.158
   diglyceride (1-16:1, 2-16:1) + phosphatidylethanolamine (1-18:1, 2-16:1) <=> triglyceride (1-16:1, 2-16:1, 3-16:1) + 1-acylglycerophosphoethanolamine (18:1)  (endoplasmic reticulum membrane)
   Genes: Hanpo2_86309
   Note: Included by getModelFromHomology

41. PC (1-16:0, 2-16:1) diacylglycerol (1-16:1, 2-16:1) acyltransferase, ER membrane, EC 2.3.1.158
   diglyceride (1-16:1, 2-16:1) + phosphatidylcholine (1-16:0, 2-16:1) <=> triglyceride (1-16:1, 2-16:1, 3-16:1) + 1-acylglycerophosphocholine (16:0)  (endoplasmic reticulum membrane)
   Genes: Hanpo2_86309
   Note: Included by getModelFromHomology

42. PC (1-16:1, 2-16:1) diacylglycerol (1-16:1, 2-16:1) acyltransferase, ER membrane, EC 2.3.1.158
   diglyceride (1-16:1, 2-16:1) + phosphatidylcholine (1-16:1, 2-16:1) <=> triglyceride (1-16:1, 2-16:1, 3-16:1) + 1-acylglycerophosphocholine (16:1)  (endoplasmic reticulum membrane)
   Genes: Hanpo2_86309
   Note: Included by getModelFromHomology

43. PC (1-18:1, 2-16:1) diacylglycerol (1-16:1, 2-16:1) acyltransferase, ER membrane, EC 2.3.1.158
   diglyceride (1-16:1, 2-16:1) + phosphatidylcholine (1-18:1, 2-16:1) <=> triglyceride (1-16:1, 2-16:1, 3-16:1) + 1-acylglycerophosphocholine (18:1)  (endoplasmic reticulum membrane)
   Genes: Hanpo2_86309
   Note: Included by getModelFromHomology

44. PC (1-18:1, 2-18:1) diacylglycerol (1-16:1, 2-16:1) acyltransferase, ER membrane, EC 2.3.1.158
   diglyceride (1-16:1, 2-16:1) + phosphatidylcholine (1-18:1, 2-18:1) <=> triglyceride (1-16:1, 2-16:1, 3-18:1) + 1-acylglycerophosphocholine (18:1)  (endoplasmic reticulum membrane)
   Genes: Hanpo2_86309
   Note: Included by getModelFromHomology

45. PE (1-16:0, 2-18:1) diacylglycerol (1-16:1, 2-16:1) acyltransferase, ER membrane, EC 2.3.1.158
   diglyceride (1-16:1, 2-16:1) + phosphatidylethanolamine (1-16:0, 2-18:1) <=> triglyceride (1-16:1, 2-16:1, 3-18:1) + 1-acylglycerophosphoethanolamine (16:0)  (endoplasmic reticulum membrane)
   Genes: Hanpo2_86309
   Note: Included by getModelFromHomology

46. PE (1-16:1, 2-18:1) diacylglycerol (1-16:1, 2-16:1) acyltransferase, ER membrane, EC 2.3.1.158
   diglyceride (1-16:1, 2-16:1) + phosphatidylethanolamine (1-16:1, 2-18:1) <=> triglyceride (1-16:1, 2-16:1, 3-18:1) + 1-acylglycerophosphoethanolamine (16:1)  (endoplasmic reticulum membrane)
   Genes: Hanpo2_86309
   Note: Included by getModelFromHomology

47. PE (1-18:0, 2-18:1) diacylglycerol (1-16:1, 2-16:1) acyltransferase, ER membrane, EC 2.3.1.158
   diglyceride (1-16:1, 2-16:1) + phosphatidylethanolamine (1-18:0, 2-18:1) <=> triglyceride (1-16:1, 2-16:1, 3-18:1) + 1-acylglycerophosphoethanolamine (18:0)  (endoplasmic reticulum membrane)
   Genes: Hanpo2_86309
   Note: Included by getModelFromHomology

48. PE (1-18:1, 2-18:1) diacylglycerol (1-16:1, 2-16:1) acyltransferase, ER membrane, EC 2.3.1.158
   diglyceride (1-16:1, 2-16:1) + phosphatidylethanolamine (1-18:1, 2-18:1) <=> triglyceride (1-16:1, 2-16:1, 3-18:1) + 1-acylglycerophosphoethanolamine (18:1)  (endoplasmic reticulum membrane)
   Genes: Hanpo2_86309
   Note: Included by getModelFromHomology

49. PC (1-16:0, 2-18:1) diacylglycerol (1-16:1, 2-16:1) acyltransferase, ER membrane, EC 2.3.1.158
   diglyceride (1-16:1, 2-16:1) + phosphatidylcholine (1-16:0, 2-18:1) <=> triglyceride (1-16:1, 2-16:1, 3-18:1) + 1-acylglycerophosphocholine (16:0)  (endoplasmic reticulum membrane)
   Genes: Hanpo2_86309
   Note: Included by getModelFromHomology

50. PC (1-16:1, 2-18:1) diacylglycerol (1-16:1, 2-16:1) acyltransferase, ER membrane, EC 2.3.1.158
   diglyceride (1-16:1, 2-16:1) + phosphatidylcholine (1-16:1, 2-18:1) <=> triglyceride (1-16:1, 2-16:1, 3-18:1) + 1-acylglycerophosphocholine (16:1)  (endoplasmic reticulum membrane)
   Genes: Hanpo2_86309
   Note: Included by getModelFromHomology

51. PC (1-18:0, 2-18:1) diacylglycerol (1-16:1, 2-16:1) acyltransferase, ER membrane, EC 2.3.1.158
   diglyceride (1-16:1, 2-16:1) + phosphatidylcholine (1-18:0, 2-18:1) <=> triglyceride (1-16:1, 2-16:1, 3-18:1) + 1-acylglycerophosphocholine (18:0)  (endoplasmic reticulum membrane)
   Genes: Hanpo2_86309
   Note: Included by getModelFromHomology

52. PC (1-18:0, 2-16:1) diacylglycerol (1-18:0, 2-16:1) acyltransferase, ER membrane, EC 2.3.1.158
   diglyceride (1-18:0, 2-16:1) + phosphatidylcholine (1-18:0, 2-16:1) <=> triglyceride (1-18:0, 2-16:1, 3-16:1) + 1-acylglycerophosphocholine (18:0)  (endoplasmic reticulum membrane)
   Genes: Hanpo2_86309
   Note: Included by getModelFromHomology

53. PE (1-16:0, 2-16:1) diacylglycerol (1-18:0, 2-16:1) acyltransferase, ER membrane, EC 2.3.1.158
   diglyceride (1-18:0, 2-16:1) + phosphatidylethanolamine (1-16:0, 2-16:1) <=> triglyceride (1-18:0, 2-16:1, 3-16:1) + 1-acylglycerophosphoethanolamine (16:0)  (endoplasmic reticulum membrane)
   Genes: Hanpo2_86309
   Note: Included by getModelFromHomology

54. PE (1-16:1, 2-16:1) diacylglycerol (1-18:0, 2-16:1) acyltransferase, ER membrane, EC 2.3.1.158
   diglyceride (1-18:0, 2-16:1) + phosphatidylethanolamine (1-16:1, 2-16:1) <=> triglyceride (1-18:0, 2-16:1, 3-16:1) + 1-acylglycerophosphoethanolamine (16:1)  (endoplasmic reticulum membrane)
   Genes: Hanpo2_86309
   Note: Included by getModelFromHomology

55. PE (1-18:0, 2-16:1) diacylglycerol (1-18:0, 2-16:1) acyltransferase, ER membrane, EC 2.3.1.158
   diglyceride (1-18:0, 2-16:1) + phosphatidylethanolamine (1-18:0, 2-16:1) <=> triglyceride (1-18:0, 2-16:1, 3-16:1) + 1-acylglycerophosphoethanolamine (18:0)  (endoplasmic reticulum membrane)
   Genes: Hanpo2_86309
   Note: Included by getModelFromHomology

56. PE (1-18:1, 2-16:1) diacylglycerol (1-18:0, 2-16:1) acyltransferase, ER membrane, EC 2.3.1.158
   diglyceride (1-18:0, 2-16:1) + phosphatidylethanolamine (1-18:1, 2-16:1) <=> triglyceride (1-18:0, 2-16:1, 3-16:1) + 1-acylglycerophosphoethanolamine (18:1)  (endoplasmic reticulum membrane)
   Genes: Hanpo2_86309
   Note: Included by getModelFromHomology

57. PC (1-16:0, 2-16:1) diacylglycerol (1-18:0, 2-16:1) acyltransferase, ER membrane, EC 2.3.1.158
   diglyceride (1-18:0, 2-16:1) + phosphatidylcholine (1-16:0, 2-16:1) <=> triglyceride (1-18:0, 2-16:1, 3-16:1) + 1-acylglycerophosphocholine (16:0)  (endoplasmic reticulum membrane)
   Genes: Hanpo2_86309
   Note: Included by getModelFromHomology

58. PC (1-16:1, 2-16:1) diacylglycerol (1-18:0, 2-16:1) acyltransferase, ER membrane, EC 2.3.1.158
   diglyceride (1-18:0, 2-16:1) + phosphatidylcholine (1-16:1, 2-16:1) <=> triglyceride (1-18:0, 2-16:1, 3-16:1) + 1-acylglycerophosphocholine (16:1)  (endoplasmic reticulum membrane)
   Genes: Hanpo2_86309
   Note: Included by getModelFromHomology

59. PC (1-18:1, 2-16:1) diacylglycerol (1-18:0, 2-16:1) acyltransferase, ER membrane, EC 2.3.1.158
   diglyceride (1-18:0, 2-16:1) + phosphatidylcholine (1-18:1, 2-16:1) <=> triglyceride (1-18:0, 2-16:1, 3-16:1) + 1-acylglycerophosphocholine (18:1)  (endoplasmic reticulum membrane)
   Genes: Hanpo2_86309
   Note: Included by getModelFromHomology

60. PC (1-18:1, 2-18:1) diacylglycerol (1-18:0, 2-16:1) acyltransferase, ER membrane, EC 2.3.1.158
   diglyceride (1-18:0, 2-16:1) + phosphatidylcholine (1-18:1, 2-18:1) <=> triglyceride (1-18:0, 2-16:1, 3-18:1) + 1-acylglycerophosphocholine (18:1)  (endoplasmic reticulum membrane)
   Genes: Hanpo2_86309
   Note: Included by getModelFromHomology

61. PE (1-16:0, 2-18:1) diacylglycerol (1-18:0, 2-16:1) acyltransferase, ER membrane, EC 2.3.1.158
   diglyceride (1-18:0, 2-16:1) + phosphatidylethanolamine (1-16:0, 2-18:1) <=> triglyceride (1-18:0, 2-16:1, 3-18:1) + 1-acylglycerophosphoethanolamine (16:0)  (endoplasmic reticulum membrane)
   Genes: Hanpo2_86309
   Note: Included by getModelFromHomology

62. PE (1-16:1, 2-18:1) diacylglycerol (1-18:0, 2-16:1) acyltransferase, ER membrane, EC 2.3.1.158
   diglyceride (1-18:0, 2-16:1) + phosphatidylethanolamine (1-16:1, 2-18:1) <=> triglyceride (1-18:0, 2-16:1, 3-18:1) + 1-acylglycerophosphoethanolamine (16:1)  (endoplasmic reticulum membrane)
   Genes: Hanpo2_86309
   Note: Included by getModelFromHomology

63. PE (1-18:0, 2-18:1) diacylglycerol (1-18:0, 2-16:1) acyltransferase, ER membrane, EC 2.3.1.158
   diglyceride (1-18:0, 2-16:1) + phosphatidylethanolamine (1-18:0, 2-18:1) <=> triglyceride (1-18:0, 2-16:1, 3-18:1) + 1-acylglycerophosphoethanolamine (18:0)  (endoplasmic reticulum membrane)
   Genes: Hanpo2_86309
   Note: Included by getModelFromHomology

64. PE (1-18:1, 2-18:1) diacylglycerol (1-18:0, 2-16:1) acyltransferase, ER membrane, EC 2.3.1.158
   diglyceride (1-18:0, 2-16:1) + phosphatidylethanolamine (1-18:1, 2-18:1) <=> triglyceride (1-18:0, 2-16:1, 3-18:1) + 1-acylglycerophosphoethanolamine (18:1)  (endoplasmic reticulum membrane)
   Genes: Hanpo2_86309
   Note: Included by getModelFromHomology

65. PC (1-16:0, 2-18:1) diacylglycerol (1-18:0, 2-16:1) acyltransferase, ER membrane, EC 2.3.1.158
   diglyceride (1-18:0, 2-16:1) + phosphatidylcholine (1-16:0, 2-18:1) <=> triglyceride (1-18:0, 2-16:1, 3-18:1) + 1-acylglycerophosphocholine (16:0)  (endoplasmic reticulum membrane)
   Genes: Hanpo2_86309
   Note: Included by getModelFromHomology

66. PC (1-16:1, 2-18:1) diacylglycerol (1-18:0, 2-16:1) acyltransferase, ER membrane, EC 2.3.1.158
   diglyceride (1-18:0, 2-16:1) + phosphatidylcholine (1-16:1, 2-18:1) <=> triglyceride (1-18:0, 2-16:1, 3-18:1) + 1-acylglycerophosphocholine (16:1)  (endoplasmic reticulum membrane)
   Genes: Hanpo2_86309
   Note: Included by getModelFromHomology

67. PC (1-18:0, 2-18:1) diacylglycerol (1-18:0, 2-16:1) acyltransferase, ER membrane, EC 2.3.1.158
   diglyceride (1-18:0, 2-16:1) + phosphatidylcholine (1-18:0, 2-18:1) <=> triglyceride (1-18:0, 2-16:1, 3-18:1) + 1-acylglycerophosphocholine (18:0)  (endoplasmic reticulum membrane)
   Genes: Hanpo2_86309
   Note: Included by getModelFromHomology

68. PC (1-18:0, 2-16:1) diacylglycerol (1-18:1, 2-16:1) acyltransferase, ER membrane, EC 2.3.1.158
   diglyceride (1-18:1, 2-16:1) + phosphatidylcholine (1-18:0, 2-16:1) <=> triglyceride (1-18:1, 2-16:1, 3-16:1) + 1-acylglycerophosphocholine (18:0)  (endoplasmic reticulum membrane)
   Genes: Hanpo2_86309
   Note: Included by getModelFromHomology

69. PE (1-16:0, 2-16:1) diacylglycerol (1-18:1, 2-16:1) acyltransferase, ER membrane, EC 2.3.1.158
   diglyceride (1-18:1, 2-16:1) + phosphatidylethanolamine (1-16:0, 2-16:1) <=> triglyceride (1-18:1, 2-16:1, 3-16:1) + 1-acylglycerophosphoethanolamine (16:0)  (endoplasmic reticulum membrane)
   Genes: Hanpo2_86309
   Note: Included by getModelFromHomology

70. PE (1-16:1, 2-16:1) diacylglycerol (1-18:1, 2-16:1) acyltransferase, ER membrane, EC 2.3.1.158
   diglyceride (1-18:1, 2-16:1) + phosphatidylethanolamine (1-16:1, 2-16:1) <=> triglyceride (1-18:1, 2-16:1, 3-16:1) + 1-acylglycerophosphoethanolamine (16:1)  (endoplasmic reticulum membrane)
   Genes: Hanpo2_86309
   Note: Included by getModelFromHomology

71. PE (1-18:0, 2-16:1) diacylglycerol (1-18:1, 2-16:1) acyltransferase, ER membrane, EC 2.3.1.158
   diglyceride (1-18:1, 2-16:1) + phosphatidylethanolamine (1-18:0, 2-16:1) <=> triglyceride (1-18:1, 2-16:1, 3-16:1) + 1-acylglycerophosphoethanolamine (18:0)  (endoplasmic reticulum membrane)
   Genes: Hanpo2_86309
   Note: Included by getModelFromHomology

72. PE (1-18:1, 2-16:1) diacylglycerol (1-18:1, 2-16:1) acyltransferase, ER membrane, EC 2.3.1.158
   diglyceride (1-18:1, 2-16:1) + phosphatidylethanolamine (1-18:1, 2-16:1) <=> triglyceride (1-18:1, 2-16:1, 3-16:1) + 1-acylglycerophosphoethanolamine (18:1)  (endoplasmic reticulum membrane)
   Genes: Hanpo2_86309
   Note: Included by getModelFromHomology

73. PC (1-16:0, 2-16:1) diacylglycerol (1-18:1, 2-16:1) acyltransferase, ER membrane, EC 2.3.1.158
   diglyceride (1-18:1, 2-16:1) + phosphatidylcholine (1-16:0, 2-16:1) <=> triglyceride (1-18:1, 2-16:1, 3-16:1) + 1-acylglycerophosphocholine (16:0)  (endoplasmic reticulum membrane)
   Genes: Hanpo2_86309
   Note: Included by getModelFromHomology

74. PC (1-16:1, 2-16:1) diacylglycerol (1-18:1, 2-16:1) acyltransferase, ER membrane, EC 2.3.1.158
   diglyceride (1-18:1, 2-16:1) + phosphatidylcholine (1-16:1, 2-16:1) <=> triglyceride (1-18:1, 2-16:1, 3-16:1) + 1-acylglycerophosphocholine (16:1)  (endoplasmic reticulum membrane)
   Genes: Hanpo2_86309
   Note: Included by getModelFromHomology

75. PC (1-18:1, 2-16:1) diacylglycerol (1-18:1, 2-16:1) acyltransferase, ER membrane, EC 2.3.1.158
   diglyceride (1-18:1, 2-16:1) + phosphatidylcholine (1-18:1, 2-16:1) <=> triglyceride (1-18:1, 2-16:1, 3-16:1) + 1-acylglycerophosphocholine (18:1)  (endoplasmic reticulum membrane)
   Genes: Hanpo2_86309
   Note: Included by getModelFromHomology

76. PC (1-18:1, 2-18:1) diacylglycerol (1-18:1, 2-16:1) acyltransferase, ER membrane, EC 2.3.1.158
   diglyceride (1-18:1, 2-16:1) + phosphatidylcholine (1-18:1, 2-18:1) <=> triglyceride (1-18:1, 2-16:1, 3-18:1) + 1-acylglycerophosphocholine (18:1)  (endoplasmic reticulum membrane)
   Genes: Hanpo2_86309
   Note: Included by getModelFromHomology

77. PE (1-16:0, 2-18:1) diacylglycerol (1-18:1, 2-16:1) acyltransferase, ER membrane, EC 2.3.1.158
   diglyceride (1-18:1, 2-16:1) + phosphatidylethanolamine (1-16:0, 2-18:1) <=> triglyceride (1-18:1, 2-16:1, 3-18:1) + 1-acylglycerophosphoethanolamine (16:0)  (endoplasmic reticulum membrane)
   Genes: Hanpo2_86309
   Note: Included by getModelFromHomology

78. PE (1-16:1, 2-18:1) diacylglycerol (1-18:1, 2-16:1) acyltransferase, ER membrane, EC 2.3.1.158
   diglyceride (1-18:1, 2-16:1) + phosphatidylethanolamine (1-16:1, 2-18:1) <=> triglyceride (1-18:1, 2-16:1, 3-18:1) + 1-acylglycerophosphoethanolamine (16:1)  (endoplasmic reticulum membrane)
   Genes: Hanpo2_86309
   Note: Included by getModelFromHomology

79. PE (1-18:0, 2-18:1) diacylglycerol (1-18:1, 2-16:1) acyltransferase, ER membrane, EC 2.3.1.158
   diglyceride (1-18:1, 2-16:1) + phosphatidylethanolamine (1-18:0, 2-18:1) <=> triglyceride (1-18:1, 2-16:1, 3-18:1) + 1-acylglycerophosphoethanolamine (18:0)  (endoplasmic reticulum membrane)
   Genes: Hanpo2_86309
   Note: Included by getModelFromHomology

80. PE (1-18:1, 2-18:1) diacylglycerol (1-18:1, 2-16:1) acyltransferase, ER membrane, EC 2.3.1.158
   diglyceride (1-18:1, 2-16:1) + phosphatidylethanolamine (1-18:1, 2-18:1) <=> triglyceride (1-18:1, 2-16:1, 3-18:1) + 1-acylglycerophosphoethanolamine (18:1)  (endoplasmic reticulum membrane)
   Genes: Hanpo2_86309
   Note: Included by getModelFromHomology

81. PC (1-16:0, 2-18:1) diacylglycerol (1-18:1, 2-16:1) acyltransferase, ER membrane, EC 2.3.1.158
   diglyceride (1-18:1, 2-16:1) + phosphatidylcholine (1-16:0, 2-18:1) <=> triglyceride (1-18:1, 2-16:1, 3-18:1) + 1-acylglycerophosphocholine (16:0)  (endoplasmic reticulum membrane)
   Genes: Hanpo2_86309
   Note: Included by getModelFromHomology

82. PC (1-16:1, 2-18:1) diacylglycerol (1-18:1, 2-16:1) acyltransferase, ER membrane, EC 2.3.1.158
   diglyceride (1-18:1, 2-16:1) + phosphatidylcholine (1-16:1, 2-18:1) <=> triglyceride (1-18:1, 2-16:1, 3-18:1) + 1-acylglycerophosphocholine (16:1)  (endoplasmic reticulum membrane)
   Genes: Hanpo2_86309
   Note: Included by getModelFromHomology

83. PC (1-18:0, 2-18:1) diacylglycerol (1-18:1, 2-16:1) acyltransferase, ER membrane, EC 2.3.1.158
   diglyceride (1-18:1, 2-16:1) + phosphatidylcholine (1-18:0, 2-18:1) <=> triglyceride (1-18:1, 2-16:1, 3-18:1) + 1-acylglycerophosphocholine (18:0)  (endoplasmic reticulum membrane)
   Genes: Hanpo2_86309
   Note: Included by getModelFromHomology

84. PC (1-18:0, 2-16:1) diacylglycerol (1-16:0, 2-18:1) acyltransferase, ER membrane, EC 2.3.1.158
   diglyceride (1-16:0, 2-18:1) + phosphatidylcholine (1-18:0, 2-16:1) <=> triglyceride (1-16:0, 2-18:1, 3-16:1) + 1-acylglycerophosphocholine (18:0)  (endoplasmic reticulum membrane)
   Genes: Hanpo2_86309
   Note: Included by getModelFromHomology

85. PE (1-16:0, 2-16:1) diacylglycerol (1-16:0, 2-18:1) acyltransferase, ER membrane, EC 2.3.1.158
   diglyceride (1-16:0, 2-18:1) + phosphatidylethanolamine (1-16:0, 2-16:1) <=> triglyceride (1-16:0, 2-18:1, 3-16:1) + 1-acylglycerophosphoethanolamine (16:0)  (endoplasmic reticulum membrane)
   Genes: Hanpo2_86309
   Note: Included by getModelFromHomology

86. PE (1-16:1, 2-16:1) diacylglycerol (1-16:0, 2-18:1) acyltransferase, ER membrane, EC 2.3.1.158
   diglyceride (1-16:0, 2-18:1) + phosphatidylethanolamine (1-16:1, 2-16:1) <=> triglyceride (1-16:0, 2-18:1, 3-16:1) + 1-acylglycerophosphoethanolamine (16:1)  (endoplasmic reticulum membrane)
   Genes: Hanpo2_86309
   Note: Included by getModelFromHomology

87. PE (1-18:0, 2-16:1) diacylglycerol (1-16:0, 2-18:1) acyltransferase, ER membrane, EC 2.3.1.158
   diglyceride (1-16:0, 2-18:1) + phosphatidylethanolamine (1-18:0, 2-16:1) <=> triglyceride (1-16:0, 2-18:1, 3-16:1) + 1-acylglycerophosphoethanolamine (18:0)  (endoplasmic reticulum membrane)
   Genes: Hanpo2_86309
   Note: Included by getModelFromHomology

88. PE (1-18:1, 2-16:1) diacylglycerol (1-16:0, 2-18:1) acyltransferase, ER membrane, EC 2.3.1.158
   diglyceride (1-16:0, 2-18:1) + phosphatidylethanolamine (1-18:1, 2-16:1) <=> triglyceride (1-16:0, 2-18:1, 3-16:1) + 1-acylglycerophosphoethanolamine (18:1)  (endoplasmic reticulum membrane)
   Genes: Hanpo2_86309
   Note: Included by getModelFromHomology